Sulfur metabolism - Subtercola sp. PAMC28395
KEGG pathway subt00920
Organism: Subtercola sp. PAMC28395 (Prokaryotes > Bacteria > Actinomycetota > Subtercola)
Projected from a reference pathway through KEGG orthologs, so not all of it need apply to this organism.
Class: Metabolism > Energy metabolism

[Reactions]
* L-Serine => O-Acetyl-L-serine. L-Serine + Acetyl-CoA <=> O-Acetyl-L-serine + CoA (R00586, EC 2.3.1.30). Catalysed by serine O-acetyltransferase: cysE (KPL76_13115).
* O-Succinyl-L-homoserine + Hydrogen sulfide => Succinate + L-Homocysteine. O-Succinyl-L-homoserine + Hydrogen sulfide <=> L-Homocysteine + Succinate (R01288, EC 2.5.1.48). Catalysed by cystathionine gamma-synthase: KPL76_02305.
* Thiosulfate => Sulfite. Thiosulfate + Cyanide ion <=> Sulfite + Thiocyanate (R01931, EC 2.8.1.1). Catalysed by thiosulfate/3-mercaptopyruvate sulfurtransferase: KPL76_05545, KPL76_11815, KPL76_14250.
* L-Homoserine => O-Succinyl-L-homoserine. Succinyl-CoA + L-Homoserine <=> CoA + O-Succinyl-L-homoserine (R01777, EC 2.3.1.46). Catalysed by homoserine O-acetyltransferase/O-succinyltransferase: KPL76_13015.
* Alkanesulfonate => Sulfite. Alkanesulfonate + Reduced FMN + Oxygen <=> Aldehyde + FMN + Sulfite + H2O (R07210, EC 1.14.14.5). Catalysed by FMN reductase: KPL76_05635.
* Dimethyl sulfone => Methanesulfonic acid. Dimethyl sulfone + 2 Reduced FMN + 2 Oxygen <=> Methanesulfonic acid + Formaldehyde + 2 FMN + 2 H2O (R10203, EC 1.14.14.35). Catalysed by dimethylsulfone monooxygenase: KPL76_03460.
* Methanesulfonic acid => Sulfite. Methanesulfonic acid + Reduced FMN + Oxygen <=> FMN + Sulfite + H2O + Formaldehyde (R10206, EC 1.14.14.34, 1.14.14.5). Catalysed by FMN reductase: KPL76_05635.

[Other genes on the map]
* KPL76_07295: ABC transporter substrate-binding protein [K15553]
* KPL76_07300: ABC transporter permease [K15554]
* KPL76_07305: ABC transporter ATP-binding protein [K15555; EC 7.6.2.14]
* cysK (KPL76_13110): cysteine synthase

[Modules complete in this genome]
* Cysteine biosynthesis, serine => cysteine (M00021)
